Oxidative phosphorylation in Sphingomonas desiccabilis

Class: Energy metabolism. Proteins placed by automatic annotation (unreviewed entries).

Member: cytochrome-c oxidase (EC 7.1.1.9). Genes: ctaD (EO081_15650, A0A4Q2IQV8), ctaD (EO081_02100, A0A4Q2IZT4), ccoN (EO081_05605, A0A4V1QPV5)
  4 Fe(II)-[cytochrome c] + O2 + 8 H(+)(in) = 4 Fe(III)-[cytochrome c] + 2 H2O + 4 H(+)(out) [RHEA:11436]
Other members. Genes: ccoP (EO081_05590, A0A4Q2J0P8)
